L-cysteine biosynthesis in Streptomyces chromofuscus

Class: Amino-acid biosynthesis. Proteins placed by automatic annotation (unreviewed entries).

Sub-pathway: L-cysteine from L-homocysteine and L-serine
Step 1 of 2: cystathionine beta-synthase (EC 4.2.1.22). Genes: IPT68_14930 (A0A7M2TEY1)
  L-homocysteine + L-serine = L,L-cystathionine + H2O [RHEA:10112]
